Organism: Luteimicrobium subarcticum. Proteins placed by automatic annotation (unreviewed entries).

Sub-pathway: D-alanine from L-alanine
Step 1 of 1: alanine racemase (EC 5.1.1.1). Genes: CLV34_0724 (A0A2M8WVF2)
  L-alanine = D-alanine [RHEA:20249]

Pathway: D-alanine biosynthesis (amino-acid biosynthesis) in Luteimicrobium subarcticum.
